One subsystem of EMBL GEMs Mycobacterium fallax DSM 44179, a genome-scale metabolic model of Mycobacterium fallax DSM 44179: 5 reactions and 5 genes.
The model file names no subsystems; reactions are grouped by the subsystem or pathway that their identifiers have in BiGG, VMH, KEGG or MetaCyc, so a group may be only a fragment of its pathway.

- Acetyl-CoA + Decanoyl CoA <-> 3-Oxododecanoyl-CoA + CoA in the cytosol. Acetyl CoA C acyltransferase  decanoyl CoA (EC 2.3.1.16), encoded by WP_085092683.1.
- Acetyl-CoA + Dodecanoyl CoA n C120CoA <-> 3-Oxotetradecanoyl-CoA + CoA in the cytosol. Acetyl CoA C acyltransferase  dodecanoyl CoA, encoded by WP_085092683.1.
- O2 + 2 2-Methylbutanoyl-CoA -> 2 H2O + 2 Trans-2-Methylbut-2-enoyl-CoA in the cytosol. Acyl CoA dehydrogenase  2 methylbutnoyl CoA (EC 1.3.99.2), encoded by WP_085097112.1 or WP_085097831.1.
- NAD+ + Decanoyl CoA <-> Trans-Dec-2-enoyl-CoA + H+ + NADH in the cytosol. Acyl CoA dehydrogenase  decanoyl CoA (EC 1.1.1, 1.3.99.3), encoded by WP_085095253.1 or WP_085098650.1.
- NAD+ + Dodecanoyl CoA n C120CoA <-> H+ + NADH + Trans Dodec 2 enoyl CoA in the cytosol. Acyl CoA dehydrogenase  dodecanoyl CoA, encoded by WP_085095253.1 or WP_085098650.1.

Subsystem: Lipids